Organism: Solirubrobacter pauli. Proteins placed by automatic annotation (unreviewed entries).

Sub-pathway: L-alanine and anthranilate from L-kynurenine
Step 1 of 1: kynureninase (EC 3.7.1.3). Genes: C8N24_2634 (A0A660LDS5)
  L-kynurenine + H2O = anthranilate + L-alanine + H(+) [RHEA:16813]
  3-hydroxy-L-kynurenine + H2O = 3-hydroxyanthranilate + L-alanine + H(+) [RHEA:25143]

Pathway: L-kynurenine degradation (amino-acid degradation) in Solirubrobacter pauli.
